# Drug metabolism - cytochrome P450 - Geospiza fortis (medium ground-finch)
KEGG pathway gfr00982
Organism: Geospiza fortis (medium ground-finch) (Eukaryotes > Animals > Birds > Passeriformes)
Derived from the reference map by orthology, which does not show that the pathway is active here.
Class: Metabolism > Xenobiotics biodegradation and metabolism

Reactions
* Morphine (BAN) => Morphine-3-glucuronide. Morphine + UDP-glucuronate <=> Morphine-3-glucuronide + UDP (R08262, EC 2.4.1.17). Catalysed by glucuronosyltransferase: UGT2A1 (102032537), 102043266, 102043435, 102043602, 102043764, 102043925, 102044098, 102044770.
* Morphine (BAN) => Morphine-6-glucuronide. Morphine + UDP-glucuronate <=> Morphine-6-glucuronide + UDP (R08263, EC 2.4.1.17). Catalysed by glucuronosyltransferase: UGT2A1, 102043266, 102043435, 102043602, 102043764, 102043925, 102044098, 102044770.
* Codeine (USP) => Codeine-6-glucuronide. UDP-glucuronate + Codeine <=> UDP + Codeine-6-glucuronide (R08261, EC 2.4.1.17). Catalysed by glucuronosyltransferase: UGT2A1, 102043266, 102043435, 102043602, 102043764, 102043925, 102044098, 102044770.
* Tamoxifen (INN) => Tamoxifen N-oxide. Tamoxifen + Oxygen + NADPH + H+ <=> Tamoxifen N-oxide + NADP+ + H2O (R08266, EC 1.14.13.8). Catalysed by dimethylaniline monooxygenase (N-oxide forming) / hypotaurine monooxygenase: FMO4 (102032233), FMO1 (102032398), 102039827, 102044753.
* Aldophosphamide => 4-Glutathionyl cyclophosphamide. Aldophosphamide + Glutathione <=> 4-Glutathionyl cyclophosphamide + H2O (R08280, EC 2.5.1.18). Catalysed by glutathione S-transferase: MGST3 (102034317), 102034640, MGST1 (102034743), 102034805, 102034968, GSTO1 (102035433), 102038800, 102038969, MGST2 (102040682), 102044486, 102044657, 102045086; prostaglandin-H2 D-isomerase / glutathione transferase: HPGDS (102044676); glutathione S-transferase kappa 1: GSTK1 (102042875).
* Aldophosphamide => Alcophosphamide. Aldophosphamide + NADH + H+ <=> Alcophosphamide + NAD+ (R08281, EC 1.1.1.1). Catalysed by S-(hydroxymethyl)glutathione dehydrogenase / alcohol dehydrogenase: ADH5 (102031372); alcohol dehydrogenase 1/7: 102038267, 102039056.
* Aldophosphamide => Carboxyphosphamide. Aldophosphamide + NAD+ + H2O <=> Carboxyphosphamide + NADH + H+ (R08282, EC 1.2.1.5). Catalysed by aldehyde dehydrogenase (NAD(P)+): 102032126, ALDH3B1 (102032291).
* Aldophosphamide => Carboxyphosphamide. Aldophosphamide + NADP+ + H2O <=> Carboxyphosphamide + NADPH + H+ (R08283, EC 1.2.1.5). Catalysed by aldehyde dehydrogenase (NAD(P)+): 102032126, ALDH3B1.
* 2-Phenyl-1,3-propanediol monocarbamate => 3-Carbamoyl-2-phenylpropionaldehyde. 2-Phenyl-1,3-propanediol monocarbamate + NAD+ <=> 3-Carbamoyl-2-phenylpropionaldehyde + NADH + H+ (R08306, EC 1.1.1.1). Catalysed by S-(hydroxymethyl)glutathione dehydrogenase / alcohol dehydrogenase: ADH5; alcohol dehydrogenase 1/7: 102038267, 102039056.
* 3-Carbamoyl-2-phenylpropionaldehyde => 3-Carbamoyl-2-phenylpropionic acid. 3-Carbamoyl-2-phenylpropionaldehyde + NAD+ + H2O <=> 3-Carbamoyl-2-phenylpropionic acid + NADH + H+ (R08307, EC 1.2.1.5). Catalysed by aldehyde dehydrogenase (NAD(P)+): 102032126, ALDH3B1.
* 4-Hydroxy-5-phenyltetrahydro-1,3-oxazin-2-one => 5-Phenyl-1,3-oxazinane-2,4-dione. 4-Hydroxy-5-phenyltetrahydro-1,3-oxazin-2-one + NAD+ <=> 5-Phenyl-1,3-oxazinane-2,4-dione + NADH + H+ (R08310, EC 1.1.1.1). Catalysed by S-(hydroxymethyl)glutathione dehydrogenase / alcohol dehydrogenase: ADH5; alcohol dehydrogenase 1/7: 102038267, 102039056.
* Didemethylcitalopram => Citalopram aldehyde. Didemethylcitalopram + H2O + Oxygen <=> Citalopram aldehyde + Ammonia + Hydrogen peroxide (R08348, EC 1.4.3.4). Catalysed by monoamine oxidase: MAOB (102042435), MAOA (102042598).
* Citalopram aldehyde => Citalopram propionic acid. Citalopram aldehyde + H2O + Oxygen <=> Citalopram propionic acid + Hydrogen peroxide (R08349, EC 1.2.3.1). Catalysed by aldehyde oxidase: AOX1 (102031924).
* Demethylcitalopram => Citalopram aldehyde. Demethylcitalopram + Oxygen + H2O <=> Citalopram aldehyde + Methylamine + Hydrogen peroxide (R08347, EC 1.4.3.4). Catalysed by monoamine oxidase: MAOB, MAOA.
* Citalopram (USP/INN) => Citalopram aldehyde. Citalopram + Oxygen + H2O <=> Citalopram aldehyde + Dimethylamine + Hydrogen peroxide (R08346, EC 1.4.3.4). Catalysed by monoamine oxidase: MAOB, MAOA.
